Organism: Anacardium occidentale
Source: CashewCyc enzyme list, placed on PMN pathways by enzyme name (computationally predicted pathway/genome database)

Reactions in order:
1. L-homoserine + ATP => H+ + O-phospho-L-homoserine + ADP (EC 2.7.1.39)
   enzyme: homoserine kinase, encoded by Anaoc.0889s0004, Anaoc.0011s0250
2. O-phospho-L-homoserine + H2O => phosphate + L-threonine (EC 4.2.3.1)
   enzyme: threonine synthase, encoded by Anaoc.0007s0518, Anaoc.0004s1021, Anaoc.0019s0604

Genes (5): Anaoc.0889s0004, Anaoc.0011s0250, Anaoc.0007s0518, Anaoc.0004s1021, Anaoc.0019s0604

The pathway described above is: L-threonine biosynthesis

Identifier: HOMOSER-THRESYN-PWY
Pathway class: L-threonine Biosynthesis
Part of: superpathway of L-threonine biosynthesis; superpathway of L-isoleucine biosynthesis I; superpathway of L-lysine, L-threonine and L-methionine biosynthesis II
Linked pathways: L-threonine -> L-isoleucine biosynthesis I (from threonine); L-homoserine -> L-homoserine biosynthesis
Evidence in the reference record: experimental

Summary (from the reference record of this pathway):
General Background: The amino-acid L-aspartate is central to the synthesis of several other amino-acids (see superpathway of lysine, threonine and methionine biosynthesis II), amongst those is L-threonine. Although the pathway presented here starts from L-homoserine, the branch point in aspartate metabolism leading to threonine is O-phospho-L-homoserine. The conversion of L-homoserine into L-threonine involves two enzymes: homoserine kinase and threonine synthase. Both of these steps are catalyzed in the chloroplast.
